One subsystem of EMBL GEMs Actinomyces radicidentis CCUG 36733, a genome-scale metabolic model of Actinomyces radicidentis CCUG 36733: 10 reactions and 10 genes.
The model file names no subsystems; reactions are grouped by the subsystem or pathway that their identifiers have in BiGG, VMH, KEGG or MetaCyc, so a group may be only a fragment of its pathway.

- ATP + Alpha-D-Ribose 5-phosphate <=> AMP + H+ + 5-Phospho-alpha-D-ribose 1-diphosphate in the cytosol. Phosphoribosylpyrophosphate synthetase (EC 2.7.6.1), encoded by WP_067940744.1.
- ATP + 5-Phospho-alpha-D-ribose 1-diphosphate => Diphosphate + 1-(5-Phosphoribosyl)-ATP in the cytosol. ATP phosphoribosyltransferase (EC 2.4.2.17), encoded by WP_067943098.1.
- H2O + 1-(5-Phosphoribosyl)-ATP => H+ + Diphosphate + 1-(5-Phosphoribosyl)-AMP in the cytosol. Phosphoribosyl-ATP pyrophosphatase (EC 3.6.1.31), encoded by WP_067943099.1.
- H2O + 1-(5-Phosphoribosyl)-AMP => 1-(5-Phosphoribosyl)-5-[(5-phosphoribosylamino)methylideneamino]imidazole-4-carboxamide in the cytosol. Phosphoribosyl-AMP cyclohydrolase (EC 3.5.4.19), encoded by WP_067944378.1.
- 1-(5-Phosphoribosyl)-5-[(5-phosphoribosylamino)methylideneamino]imidazole-4-carboxamide <=> 5-[(5-phospho-1-deoxyribulos-1-ylamino)methylideneamino]-1-(5-phosphoribosyl)imidazole-4-carboxamide in the cytosol. 1-(5-phosphoribosyl)-5-[(5-phosphoribosylamino)methylideneamino)imidazole-4-carboxamide isomerase (EC 5.3.1.16), encoded by WP_067942763.1.
- L-Glutamine + 5-[(5-phospho-1-deoxyribulos-1-ylamino)methylideneamino]-1-(5-phosphoribosyl)imidazole-4-carboxamide => 5-Amino-1-(5-Phospho-D-ribosyl)imidazole-4-carboxamide + D-erythro-1-(Imidazol-4-yl)glycerol 3-phosphate + L-Glutamate + H+ in the cytosol. Imidazole-glycerol-3-phosphate synthase (EC 4.1.3.-), encoded by WP_067943256.1.
- D-erythro-1-(Imidazol-4-yl)glycerol 3-phosphate => H2O + 3-(Imidazol-4-yl)-2-oxopropyl phosphate in the cytosol. Imidazoleglycerol-phosphate dehydratase (EC 4.2.1.19), encoded by WP_067942759.1.
- L-Glutamate + 3-(Imidazol-4-yl)-2-oxopropyl phosphate => 2-Oxoglutarate + L-Histidinol phosphate in the cytosol. Histidinol-phosphate transaminase (EC 2.6.1.9), encoded by WP_067941110.1 or WP_067942757.1.
- H2O + L-Histidinol phosphate => L-Histidinol + Phosphate in the cytosol. Histidinol-phosphatase (EC 3.1.3.15), no gene assigned.
- H2O + L-Histidinol + 2 NAD+ => 3 H+ + L-Histidine + 2 NADH in the cytosol. Histidinol dehydrogenase (EC 1.1.1.23), encoded by WP_067942730.1.

Genes: WP_067943098.1, WP_067942730.1, WP_067941110.1, WP_067942757.1, WP_067943256.1, WP_067942759.1, WP_067944378.1, WP_067943099.1, WP_067942763.1, WP_067940744.1

Subsystem: Histidine metabolism